# Homologous recombination - Methanolobus mangrovi
KEGG pathway mmav03440
Organism: Methanolobus mangrovi (Prokaryotes > Archaea > Methanobacteriota > Methanolobus)
Projected from a reference pathway through KEGG orthologs, so not all of it need apply to this organism.
Class: Genetic Information Processing > Replication and repair

Genes
  RE476_02580: DHHA1 domain-containing protein [K07462; EC 3.1.-.-]
  RE476_11820: DHH family phosphoesterase [K07462; EC 3.1.-.-]
  RE476_10380: OB-fold nucleic acid binding domain-containing protein [K07466]
